Organism: Amycolatopsis marina. Proteins placed by automatic annotation (unreviewed entries).

Sub-pathway: L-homocysteine from S-adenosyl-L-homocysteine
Step 1 of 1: adenosylhomocysteinase (EC 3.13.2.1). Genes: SAMN05216266_1261 (A0A1I1CET3)
  S-adenosyl-L-homocysteine + H2O = L-homocysteine + adenosine [RHEA:21708]

Pathway: L-homocysteine biosynthesis (amino-acid biosynthesis) in Amycolatopsis marina.
